Organism: Nicotiana sylvestris
Source: PlantRegMap

Genes with the motif in their promoter (523):
LOC104229674 LOC104224643 LOC104234568 LOC104244780 LOC104226239 LOC104241156 LOC104244667 LOC104216315 LOC104238491 LOC104239363 LOC104245078 LOC104217003 LOC104215757 LOC104230036 LOC104219331 LOC104217070 LOC104249350 LOC104240384 LOC104240556 LOC104213975 LOC104214461 LOC104249437 LOC104234593 LOC104224563 LOC104220206
LOC104214845 LOC104222090 LOC104234232 LOC104242001 LOC104223414 LOC104240815 LOC104238125 LOC104246035 LOC104216284 LOC104213754 LOC104214887 LOC104213830 LOC104239725 LOC104231468 LOC104241778 LOC104242199 LOC104242675 LOC104249757 LOC104214867 LOC104235768 LOC104217048 LOC104243962 LOC104221866 LOC104242194 LOC104216085
LOC104219567 LOC104212575 LOC104233711 LOC104245465 LOC104236082 LOC104212979 LOC104245406 LOC104249010 LOC104221025 LOC104211619 LOC104225672 LOC104218376 TRNAR-UCU LOC104246055 LOC104235275 LOC104247976 LOC104235337 LOC104220425 LOC104224621 LOC104246575 LOC104234664 LOC104249124 LOC104225743 LOC104241423 LOC104236313
LOC104226853 LOC104240310 LOC104223945 LOC104230444 LOC104224678 LOC104247320 LOC104236281 LOC104212818 LOC104213147 LOC104217687 LOC104210003 LOC104240928 LOC104238987 LOC104218980 LOC104233672 LOC104213182 LOC104227476 LOC104223658 LOC104213484 LOC104223574 LOC104226255 LOC104223402 LOC104227936 LOC104248250 LOC104210303
TRNAP-UGG LOC104219337 LOC104237701 LOC104240006 LOC104239945 LOC104231631 LOC104235292 LOC104235352 LOC104230252 LOC104217042 TRNAR-CCG LOC104215567 LOC104247603 LOC104234557 LOC104215073 LOC104243719 LOC104217235 LOC104235945 LOC104248322 LOC104229534 LOC104235865 LOC104241240 LOC104216004 LOC104220533 LOC104248668
LOC104218619 LOC104210355 LOC104240995 LOC104215654 LOC104244431 LOC104223193 LOC104221293 LOC104217480 LOC104211950 LOC104240466 LOC104223318 LOC104226710 LOC104215355 LOC104224016 LOC104249170 LOC104215950 LOC104228963 LOC104213544 LOC104223978 LOC104234096 LOC104244650 LOC104216346 LOC104226537 LOC104244602 LOC104249839
LOC104226743 LOC104224470 LOC104233868 LOC104230099 LOC104220889 LOC104234652 LOC104244123 LOC104235025 LOC104234363 LOC104245010 LOC104222419 LOC104246756 LOC104234354 LOC104212309 LOC104234662 LOC104220935 LOC104218822 LOC104213811 LOC104235472 TRNAS-AGA LOC104210164 LOC104242073 LOC104233387 LOC104233077 LOC104228274
LOC104218447 LOC104246889 LOC104233842 LOC104223792 LOC104219629 LOC104235871 LOC104237403 LOC104222382 LOC104222818 LOC104226896 LOC104237398 LOC104214572 LOC104212175 LOC104245855 LOC104233850 LOC104218453 LOC104238551 LOC104229331 LOC104245297 LOC104214418 LOC104246987 LOC104242394 LOC104224968 LOC104229009 LOC104249331
LOC104215982 LOC104235503 LOC104231247 LOC104244094 LOC104249969 LOC104212321 LOC104223521 LOC104243761 LOC104250185 LOC104249196 LOC104215175 LOC104224807 LOC104214007 LOC104241902 LOC104224680 LOC104223341 LOC104211267 LOC104241984 LOC104218188 LOC104215359 LOC104244815 LOC104249405 LOC104233181 LOC104238425 LOC104230209
LOC104210152 LOC104237090 LOC104244539 LOC104228539 LOC104244588 LOC104235814 LOC104231519 LOC104216197 LOC104224463 LOC104239244 LOC104212681 LOC104223709 LOC104212181 LOC104217181 LOC104222907 LOC104233456 LOC104226027 LOC104226649 LOC104213338 LOC104215374 LOC104246954 TRNAR-ACG LOC104230797 LOC104218693 LOC104214089
LOC104230216 LOC104243007 LOC104233625 LOC104221616 LOC104225123 LOC104233862 LOC104235857 LOC104221442 LOC104237432 LOC104243104 LOC104228703 LOC104228011 LOC104224777 LOC104226591 LOC104247554 LOC104247779 LOC104226604 LOC104245491 LOC104241524 LOC104214462 LOC104230516 LOC104232506 TRNAK-CUU LOC104222684 LOC104217327
LOC104228424 LOC104239559 LOC104234086 LOC104212250 LOC104224864 LOC104230545 LOC104239397 LOC104246939 LOC104235917 LOC104248117 LOC104249685 LOC104232341 LOC104213225 LOC104244769 LOC104246239 LOC104247124 LOC104237397 LOC104249469 LOC104234052 LOC104246111 LOC104250014 LOC104247301 LOC104246346 LOC104228758 LOC104235263
LOC104248967 LOC104245764 LOC104236525 LOC104237103 LOC104210453 LOC104222677 LOC104229217 LOC104233524 LOC104244433 LOC104248183 LOC104214830 LOC104247231 LOC104238578 LOC104245354 LOC104241953 LOC104240787 LOC104221262 LOC104234151 LOC104218123 LOC104241170 LOC104228094 LOC104235556 LOC104231295 LOC104250064 LOC104225248
LOC104218695 LOC104234451 LOC104217119 LOC104223756 LOC104228564 LOC104241822 LOC104233409 LOC104224942 LOC104235889 LOC104242361 LOC104244404 LOC104218545 LOC104244663 LOC104223346 LOC104216955 LOC104220025 LOC104236150 LOC104212252 LOC104218106 LOC104231020 LOC104223937 LOC104238529 LOC104214180 LOC104247006 LOC104225582
LOC104243987 LOC104246891 LOC104244904 LOC104219782 LOC104222841 LOC104238965 LOC104214817 LOC104237442 LOC104214959 LOC104220631 LOC104213770 LOC104232737 LOC104228284 LOC104212212 LOC104240954 LOC104241544 LOC104211630 LOC104230138 LOC104239672 LOC104226388 LOC104231479 LOC104231521 LOC104224321 LOC104230242 LOC104213883
LOC104246137 LOC104237079 LOC104237869 LOC104219555 LOC104227054 LOC104224017 LOC104226563 LOC104222016 LOC104218892 LOC104219003 LOC104222730 LOC104220255 LOC104229142 LOC104216126 LOC104230402 LOC104222966 LOC104215152 LOC104233016 LOC104244477 LOC104235861 LOC104235137 LOC104230854 LOC104225028 LOC104225643 TRNAA-AGC
LOC104242390 LOC104217031 LOC104222280 LOC104248084 LOC104213911 LOC104244644 LOC104224907 LOC104210798 LOC104230349 LOC104242907 LOC104226987 LOC104229010 LOC104224941 LOC104244968 LOC104228455 LOC104224620 LOC104248205 LOC104250050 LOC104218675 LOC104234315 LOC104236671 LOC104247547 LOC104242885 LOC104234323 LOC104237794
LOC104243133 LOC104243429 LOC104243251 LOC104219969 LOC104215032 LOC104233292 LOC104245743 LOC104240711 LOC104242760 LOC104246214 LOC104237074 LOC104221129 LOC104210367 LOC104249535 LOC104229950 LOC104220926 LOC104215524 LOC104227467 LOC104218792 LOC104213670 LOC104222078 LOC104220656 LOC104223696 LOC104243723 LOC104248229
LOC104222521 LOC104232982 LOC104241686 LOC104211462 LOC104210096 LOC104235919 LOC104218858 LOC104229619 LOC104226396 LOC104228124 LOC104226471 LOC104232819 LOC104240503 LOC104225963 LOC104216154 LOC104239351 LOC104248355 LOC104229086 LOC104225386 LOC104249362 LOC104244778 LOC104215784 LOC104224840 LOC104246422 LOC104242020
LOC104247244 LOC104241282 LOC104221178 LOC104227153 LOC104233031 LOC104243837 LOC104232804 LOC104210239 LOC104238980 LOC104237347 LOC104234069 LOC104215270 LOC104210364 LOC104229563 LOC104223534 LOC104242940 LOC104225904 LOC104213684 LOC104230332 LOC104240422 LOC104248194 LOC104227062 LOC104224757 LOC104226960 LOC104213730
LOC104224186 LOC104226519 LOC104248242 LOC104237088 LOC104231971 LOC104211157 LOC104218097 LOC104224078 LOC104246824 LOC104239983 LOC104234114 LOC104226247 LOC104235953 LOC104236936 LOC104229467 LOC104211641 LOC104225445 LOC104213921 LOC104220589 LOC104236497 LOC104219333 LOC104215028 LOC104241008

Regulon: LOC104227889 targets
